hydrogen production III in Roseitalea porphyridii
Subsystem of Roseitalea-porphyridii (paromita98/RECONSTRUCTION-OF-GENOME-SCALE-METABOLIC-MODEL), a genome-scale metabolic model of Roseitalea porphyridii. It holds 5 reactions and 2 genes.

1. hydrogen:ferredoxin oxidoreductase (rxn05759_c0), EC 1.12.7.2
   2 H+ + 2 Reducedferredoxin → 2 Oxidizedferredoxin + H2  (cytosol)
   Genes: NZ_CP036532_1_1494046_1495233 and NZ_CP036532_1_1502070_1503071

2. ferredoxin hydrogenase (chemiosmosis) (rxn90057_c0), EC 1.12.7.2
   4 H+ [cytosol] + 2 Reducedferredoxin [cytosol] ⇌ 2 Oxidizedferredoxin [cytosol] + 2 H+ [extracellular space] + H2 [cytosol]
   Genes: NZ_CP036532_1_1494046_1495233 and NZ_CP036532_1_1502070_1503071

3. hydrogenase (ubiquinone-8: 2 protons) (periplasm) (rxn08734_c0), EC 1.12.7.2
   2 H+ [cytosol] + H2 [cytosol] + Ubiquinone-8 [cytosol] → 2 H+ [extracellular space] + Ubiquinol-8 [cytosol]
   Genes: NZ_CP036532_1_1494046_1495233 and NZ_CP036532_1_1502070_1503071

4. Hydrogenase (menaquinone8: 2 protons) (periplasm) (rxn08735_c0), EC 1.12.7.2
   2 H+ [cytosol] + H2 [cytosol] + Menaquinone 8 [cytosol] → 2 H+ [extracellular space] + Menaquinol 8 [cytosol]
   Genes: NZ_CP036532_1_1494046_1495233 and NZ_CP036532_1_1502070_1503071

5. Hydrogenase (Demethylmenaquinone-8: 2 protons) (periplasm) (rxn08736_c0), EC 1.12.7.2
   2 H+ [cytosol] + H2 [cytosol] + 2-Demethylmenaquinone 8 [cytosol] → 2 H+ [extracellular space] + 2-Demethylmenaquinol 8 [cytosol]
   Genes: NZ_CP036532_1_1494046_1495233 and NZ_CP036532_1_1502070_1503071